One subsystem of EMBL GEMs Pseudomonas syringae pv tomato str DC3000, a genome-scale metabolic model of Pseudomonas syringae pv tomato str DC3000: 3 reactions and 7 genes.
The model file names no subsystems; reactions are grouped by the subsystem or pathway that their identifiers have in BiGG, VMH, KEGG or MetaCyc, so a group may be only a fragment of its pathway.

1. Glycerol-3-phosphate dehydrogenase (FAD), EC 1.1.99.5
   FAD + Glycerol 3-phosphate -> Dihydroxyacetone phosphate + FADH2  (cytosol)
   Genes: NP_793931.1 or NP_794713.1

2. Inositol 2-dehydrogenase, EC 1.1.1.18
   Myo-Inositol + NAD+ -> H+ + NADH + 2-Inosose  (cytosol)
   Genes: NP_792528.1 or NP_793274.1

3. 3-oxoacid CoA-transferase (Succinyl-CoA: acetoacetate), EC 2.8.3.5
   Acetoacetate + Succinyl-CoA -> Acetoacetyl-CoA + Succinate  (cytosol)
   Genes: NP_789966.1 or NP_793235.1 or NP_793236.1 or (NP_793235.1 and NP_793236.1)

Genes: NP_793931.1, NP_794713.1, NP_792528.1, NP_793274.1, NP_789966.1, NP_793235.1, NP_793236.1

Subsystem: Central Metabolism